Organism: Haloferax volcanii DS2. Proteins placed by automatic annotation (unreviewed entries).

Sub-pathway: N-formimidoyl-L-glutamate from L-histidine
Step 1 of 3: histidine ammonia-lyase (EC 4.3.1.3). Genes: hutH (HVO_A0559, D4GRM0)
  L-histidine = trans-urocanate + NH4(+) [RHEA:21232]
Step 2 of 3: urocanate hydratase (EC 4.2.1.49). Genes: hutU (HVO_A0562, D4GRM3)
  4-imidazolone-5-propanoate = trans-urocanate + H2O [RHEA:13101]
Step 3 of 3: imidazolonepropionase (EC 3.5.2.7). Genes: hutI (HVO_A0560, D4GRM1)
  4-imidazolone-5-propanoate + H2O = N-formimidoyl-L-glutamate [RHEA:23660]

Pathway: L-histidine degradation into L-glutamate (amino-acid degradation) in Haloferax volcanii DS2.
